Organism: Moraxella caprae. Proteins placed by automatic annotation (unreviewed entries).

Sub-pathway: lipid IV(A) from (3R)-3-hydroxytetradecanoyl-[acyl-carrier-protein] and UDP-N-acetyl-alpha-D-glucosamine
Step 2 of 6: UDP-3-O-acyl-N-acetylglucosamine deacetylase (EC 3.5.1.108). Genes: lpxC (NCTC12877_00213, A0A378QW78)
  a UDP-3-O-[(3R)-3-hydroxyacyl]-N-acetyl-alpha-D-glucosamine + H2O = a UDP-3-O-[(3R)-3-hydroxyacyl]-alpha-D-glucosamine + acetate [RHEA:67816]
Step 4 of 6: UDP-2,3-diacylglucosamine diphosphatase (EC 3.6.1.54). Genes: lpxH (NCTC12877_01735, A0A378R4B7)
  UDP-2-N,3-O-bis[(3R)-3-hydroxytetradecanoyl]-alpha-D-glucosamine + H2O = 2-N,3-O-bis[(3R)-3-hydroxytetradecanoyl]-alpha-D-glucosaminyl 1-phosphate + UMP + 2 H(+) [RHEA:25213]
Step 6 of 6: tetraacyldisaccharide 4'-kinase (EC 2.7.1.130). Genes: lpxK (NCTC12877_02450, A0A378R2L0)
  a lipid A disaccharide + ATP = a lipid IVA + ADP + H(+) [RHEA:67840]

Pathway: lipid IV(A) biosynthesis (glycolipid biosynthesis) in Moraxella caprae.
